pelargonidin conjugates biosynthesis

Organism: Zea mays CML277
Source: MaizeGDB_E2P2_CML277 E2P2 pathway table (computationally predicted pathway/genome database)

Reactions in order:
1. UDP-β-L-rhamnose + pelargonidin-3-O-β-D-glucoside => pelargonidin-3-O-rutinoside + UDP + H+ (EC 2.4.1.-; RXN-7830)
   no enzyme is linked to this step in the database
2. UDP-α-D-glucose + pelargonidin-3-O-rutinoside => pelargonidin-3-O-rutinoside-5-O-β-D-glucoside + UDP + H+ (EC 2.4.1.116; RXN-7832)
   enzyme: cyanidin 3-O-rutinoside 5-O-glucosyltransferase, encoded by Zm00024ab166110, Zm00024ab199890
3. pelargonidin-3-O-β-D-glucoside + UDP-α-D-glucose => pelargonidin-3,5-di-O-β-D-glucoside + UDP (EC 2.4.1; RXN-7828)
   no enzyme is linked to this step in the database
4. pelargonidin-3-O-β-D-glucoside + malonyl-CoA => pelargonidin-3-O-(6-O-malonyl-β-D-glucoside) + coenzyme A (EC 2.3.1.171; RXN-7834)
   no enzyme is linked to this step in the database
5. pelargonidin-3-O-β-D-glucoside + (E)-caffeoyl-CoA => pelargonidin 3-O-β-D-caffeoylglucoside + pelargonidin 3-O-β-D-caffeoylglucoside + coenzyme A (EC 2.3.1; RXN-7997)
   no enzyme is linked to this step in the database
6. (E)-4-coumaroyl-CoA + pelargonidin-3-O-β-D-glucoside => pelargonidin 3-O-β-D-p-coumaroylglucoside + coenzyme A (EC 2.3.1.-; RXN-7998)
   no enzyme is linked to this step in the database

Genes (2): Zm00024ab166110, Zm00024ab199890

Identifier: PWY-5139
Pathway class: Anthocyanin Biosynthesis
Linked pathways: pelargonidin-3,5-di-O-β-D-glucoside -> salvianin biosynthesis
Expected taxonomic range: Magnoliopsida
Expected taxonomic range: Magnoliopsida
References: PMID 10066805, 10845463, 12481098, 11905966, 751641, 680134

Summary (from the reference record of this pathway):
General background: Anthocyanins are produced in two distinguished sets of reactions, the first one (early-stage) leading to the first stable anthocyanidin, i.e. anthocyanidin-3-O-glucosides (anthocyanin biosynthesis) and the second one (late-stage) comprising further modification of those compounds such as glycosylation, acylation and methylation (this pathway). These late-stage reactions are concerned with fine adjustment for a variety of floral color which is diverse and less understood than the steps involved in the early-stage reactions [PMID 10066805] [PMID 10845463]. The decoration of pelargonidin (this pathway) is typical for a variety of plants such as Perilla frutescens, Verbena hybrida, Silene dioica [PMID 10066805] and Dahlia variabilis [PMID 12481098]. Many of the above mentioned plants are characterized by anthocyanins that are intermediately 5-O-glucosylated. About the pathway: All the modifications of the anthocyanidin-3-O-glucosides contribute to the stability of the anthocyanins and/or the refinement of the colors which appear in flowers and fruits. The 5-O-glucosylation of anthocyanidin-3-O-glucosides, catalyzed by the anthocyanin 5-O-glucosyltransferase (5-GT) does not significantly change the color of anthocyanins but is important for further modification of anthocyanin molecules [PMID 11905966] [PMID 10066805]. It has been discussed that these modifications increase the stability and color variation towards purple hues by inter- and intramolecular stacking of the anthocyanins with polyphenols. A significant contribution to intensification of color and color shift towards blue is accomplished by aromatic acylation with hydroxycinnamic acids of the anthocyanin molecules due to a bathochromic shift. The enzyme catalyzing this step, anthocyanin 3-O-glucoside-6"-O-acyltransferase has been characterized in Perilla frutescens [PMID 10845463]. The exact metabolic succession of aromatic acylation (C-ring 3-position, A-ring 5-position) of the anthocyanin glucosides (mono-, diglucoside) is not known and may depend on the species involved (compare salvianin biosynthesis and gentiodelphin biosynthesis). The other type of acylation that commonly contributes to furnish anthocyanins and many other secondary metabolites, i.e. aliphatic acylation, such as malonylation is thought to enhance pigment solubility in water, protect the anthocyanins from enzymatic degradation and facilitates the uptake of anthocyanins into vacuoles. The malonylation of anthocyanins, for instance catalyzed by the anthocyanidin 3-O-glucoside-6"-O-malonyltransferase [PMID 12481098] generally occurs under strict regiocontrol during the late stage of their biosynthesis. Other modifications of the anthocyanins involve further glycosylations catalyzed by anthocyanidin 3-O-glucoside-6"-O-rhamnosyltransferase and anthocyanidin 3-O-rutinoside-5-O-glucosyltransferase [PMID 751641]. Rhamnosylation appears to be a frequent step altering the structure of compounds and the nucleoside has been shown to be produced in plants, e.g. in red campion [PMID 680134].
